Pyridoxal 5'-phosphate salvage in Thiosulfativibrio zosterae

Class: Cofactor metabolism. Proteins placed by automatic annotation (unreviewed entries).

Sub-pathway: pyridoxal 5'-phosphate from pyridoxine 5'-phosphate
Step 1 of 1: pyridoxal 5'-phosphate synthase (EC 1.4.3.5). Genes: pdxH_1 (THMIRHAT_09120, A0A6F8PM51)
  pyridoxine 5'-phosphate + O2 = pyridoxal 5'-phosphate + H2O2 [RHEA:15149]
  pyridoxamine 5'-phosphate + O2 + H2O = pyridoxal 5'-phosphate + H2O2 + NH4(+) [RHEA:15817]
